# Nitrotoluene degradation - Bradyrhizobium septentrionale
KEGG pathway bsep00633
Organism: Bradyrhizobium septentrionale (Prokaryotes > Bacteria > Alphaproteobacteria > Bradyrhizobium)
The steps and any description are KEGG's general ones. This genome's genes are matched to them by orthology.
Class: Metabolism > Xenobiotics biodegradation and metabolism

## Reactions
- Trinitrotoluene => 4-Hydroxylamino-2,6-dinitrotoluene. Trinitrotoluene + 2 NADPH + 2 H+ <=> 4-Hydroxylamino-2,6-dinitrotoluene + 2 NADP+ + H2O (R08014, EC 1.-.-.-). Catalysed by N-ethylmaleimide reductase: HAP48_0007005, HAP48_0021520.
- 2,4-Diamino-6-nitrotoluene <=> 2,4-Diamino-6-hydroxylaminotoluene (R08034, EC 1.12.99.6). Catalysed by hydrogenase small subunit: HAP48_0023960.
- Trinitrotoluene => 4-Hydroxylamino-2,6-dinitrotoluene. Trinitrotoluene + 2 NADH + 2 H+ <=> 4-Hydroxylamino-2,6-dinitrotoluene + 2 NAD+ + H2O (R08017, EC 1.-.-.-). Catalysed by N-ethylmaleimide reductase: HAP48_0007005, HAP48_0021520.
- Trinitrotoluene => 2-Hydroxylamino-4,6-dinitrotoluene. Trinitrotoluene + 2 NADH + 2 H+ <=> 2-Hydroxylamino-4,6-dinitrotoluene + 2 NAD+ + H2O (R08042, EC 1.-.-.-). Catalysed by N-ethylmaleimide reductase: HAP48_0007005, HAP48_0021520.
- 2,4-Dinitrotoluene => 4-Methyl-5-nitrocatechol. 2,4-Dinitrotoluene + NADH + Oxygen + H+ <=> 4-Methyl-5-nitrocatechol + NAD+ + Nitrite (R09233, EC 1.14.12.24). Catalysed by naphthalene 1,2-dioxygenase ferredoxin component: HAP48_0026130.

## Compounds on the reference map, across all species
4-Cresol; (S)-Methylmalonate semialdehyde; 2,4-Dinitrotoluene; 2,4-Diaminotoluene; Trinitrotoluene; 4-Hydroxylamino-2,6-dinitrotoluene; 2-Hydroxylamino-4,6-dinitrotoluene; 4-Amino-2,6-dinitrotoluene; 2-Amino-4,6-dinitrotoluene; 2,4-Diamino-6-nitrotoluene; 2,6-Diamino-4-nitrotoluene; 2-Amino-4-nitrotoluene; 2,4-Diamino-6-hydroxylaminotoluene; 2,4,6-Triaminotoluene; 2,4,6-Trihydroxytoluene; 2,4-Dihydroxylamino-6-nitrotoluene; 4-Amino-2-hydroxylamino-6-nitrotoluene; 4,4',6,6'-Tetranitro-2,2'-azoxytoluene; 2,4',6,6'-Tetranitro-2',4-azoxytoluene; 2,2',6,6'-Tetranitro-4,4'-azoxytoluene; 2-Amino-5-hydroxyl-4-hydroxylamino-6-nitrotoluene; 4-Acetamido-2-amino-6-nitrotoluene; 4-Methyl-5-nitrocatechol; 2-Hydroxy-5-methylquinone; 2,4,5-Trihydroxytoluene; cis,cis-2,4-Dihydroxy-5-methyl-6-oxo-2,4-hexadienoate; 4-Amino-2-nitrotoluene

## Related pathways
- Valine, leucine and isoleucine degradation; Toluene degradation
